Exchange/demand reaction in Eubacterium infirmum F0142
Subsystem of AGORA2 Eubacterium infirmum F0142, a genome-scale metabolic model of Eubacterium infirmum F0142, version 2.01. It holds 100 reactions and 98 genes.

1. Demand for ATP, Cytosolic (DM_atp_c_)
   ATP + H2O => ADP + H+ + phosphate  (cytosol)

2. DNA replication (dreplication)
   => DNA replication  (cytosol)
   Genes: HMPREF0380_RS02575 and HMPREF0380_RS01495 and unknown gene and HMPREF0380_RS01480 and HMPREF0380_RS02365 and HMPREF0380_RS01360 and (HMPREF0380_RS09130 or HMPREF0380_RS05345) and unknown gene and HMPREF0380_RS01500 and (HMPREF0380_RS03795 or HMPREF0380_RS08385) and unknown genes and HMPREF0380_RS02370 and HMPREF0380_RS05150 and unknown gene and HMPREF0380_RS06380 and unknown gene and HMPREF0380_RS04960 and HMPREF0380_RS02570 and HMPREF0380_RS08795 and HMPREF0380_RS01485 and HMPREF0380_RS02380

3. Protein biosynthesis (pbiosynthesis)
   => Protein biosynthesis  (cytosol)
   Genes: HMPREF0380_RS05120 and HMPREF0380_RS00960 and HMPREF0380_RS02250 and HMPREF0380_RS00115 and HMPREF0380_RS02195 and HMPREF0380_RS05825 and HMPREF0380_RS01355 and HMPREF0380_RS00855 and HMPREF0380_RS02185 and HMPREF0380_RS07725 and unknown gene and HMPREF0380_RS04580 and HMPREF0380_RS02280 and HMPREF0380_RS00185 and HMPREF0380_RS02275 and HMPREF0380_RS02270 and HMPREF0380_RS02240 and HMPREF0380_RS02210 and HMPREF0380_RS01950 and HMPREF0380_RS05725 and HMPREF0380_RS04780 and HMPREF0380_RS00495 and HMPREF0380_RS02200 and HMPREF0380_RS01505 and HMPREF0380_RS02225 and HMPREF0380_RS01555 and HMPREF0380_RS05480 and HMPREF0380_RS02220 and HMPREF0380_RS05720 and HMPREF0380_RS06370 and HMPREF0380_RS00165 and HMPREF0380_RS02230 and HMPREF0380_RS02940 and HMPREF0380_RS00980 and HMPREF0380_RS02255 and HMPREF0380_RS04855 and HMPREF0380_RS05700 and HMPREF0380_RS00155 and HMPREF0380_RS00160 and HMPREF0380_RS02320 and HMPREF0380_RS01365 and HMPREF0380_RS02235 and HMPREF0380_RS02245 and HMPREF0380_RS02190 and unknown gene and HMPREF0380_RS07735 and HMPREF0380_RS00120 and HMPREF0380_RS02960 and HMPREF0380_RS02945 and HMPREF0380_RS05865 and HMPREF0380_RS08455 and HMPREF0380_RS00870 and HMPREF0380_RS05525 and HMPREF0380_RS00240 and HMPREF0380_RS08450 and unknown gene and HMPREF0380_RS04770 and HMPREF0380_RS00615 and HMPREF0380_RS03220 and HMPREF0380_RS02265 and HMPREF0380_RS04115 and HMPREF0380_RS02330 and unknown gene and HMPREF0380_RS08075 and HMPREF0380_RS05475 and HMPREF0380_RS02180 and HMPREF0380_RS02315 and HMPREF0380_RS02305 and HMPREF0380_RS02215 and unknown gene and HMPREF0380_RS02205 and HMPREF0380_RS08195 and unknown gene and HMPREF0380_RS02310 and HMPREF0380_RS02260 and HMPREF0380_RS05085 and HMPREF0380_RS00620

4. RNA transcription (rtranscription)
   => RNA transcription  (cytosol)
   Genes: HMPREF0380_RS02325 and unknown gene and HMPREF0380_RS07875 and HMPREF0380_RS08405 and HMPREF0380_RS00125 and HMPREF0380_RS00130 and unknown gene and HMPREF0380_RS01510 and HMPREF0380_RS05350 and unknown gene and HMPREF0380_RS08090 and HMPREF0380_RS05145 and unknown gene

Boundary reactions, cytosol, leaves the system: 4-Hydroxy-benzyl alcohol; 5-deoxyribose; L-homocysteine.

Boundary reactions, cytosol, both ways: 4,5-dihydroxy-2,3-pentanedione; Produced biomass; Peptidoglycan polymer (n-1 subunits).

Boundary reactions, extracellular space, both ways: meso-2,6-Diaminoheptanedioate; 4-hydroxybenzoate; Acetate; Acetoacetate; Adenosylcobalamin; L-alanine; L-alanyl-L-aspartate; L-alanyl-L-glutamine; L-alanyl-L-glutamate; L-alanylglycine; L-alanyl-L-histidine; L-alanyl-L-leucine; L-alanyl-L-threonine; L-arginine; arsenite; arsenate; L-aspartate; Biotin; Butyrate; calcium(2+); Cob(I)alamin; Cob(II)alamin; Cadmium; L-cysteinylglycine; Chloride; Carbon dioxide; Co2+; chromate; Cu2+; Cytidine; Gemcitabine; 2,2-Difluorodeoxyuridine; Fe2+; Fe3+; Folate; Formate; L-glutamine; L-glutamate; Glycine; Glycyl-L-asparagine; Glycyl-L-aspartate; glycine betaine; Gly-Cys; Glycyl-L-glutamine; Glycyl-L-glutamate; Glycylleucine; Glycyl-L-methionine; Glycylphenylalanine; Glycylproline; Glycyl-L-tyrosine; proton; Hydrogen; Water; Hg2+; L-histidine; Hypoxanthine; L-isoleucine; potassium; L-leucine; L-lysine; D-Methionine; L-methionine; L-methionyl-L-alanine; L-methionine-R-sulfoxide; L-Methionine Sulfoxide; magnesium; Mn2+; Menaquinone 7; Sodium; Nicotinate; Ammonium; O2; octadecanoate (n-C18:0); Lead; L-phenylalanine; Protoheme; hydrogenphosphate; (R)-Pantothenate; L-proline; Putrescine; Riboflavin; Siroheme; sulfate; Spermidine; Succinate; L-tryptophan; L-tyrosine; uracil; L-valine; Zinc.